AMP biosynthesis via salvage pathway in Hymenobacter aquaticus

Class: Purine metabolism. Proteins placed by automatic annotation (unreviewed entries).

Sub-pathway: AMP from ADP
Step 1 of 1: adenylate kinase (EC 2.7.4.3). Genes: adk (E5K00_10575, A0A4Z0Q842)
  AMP + ATP = 2 ADP [RHEA:12973]
